# Carbohydrate metabolism > nucleotide sugar biosynthesis > UDP-D-glucuronic acid biosynthesis > myo-inositol oxidation pathway (MIOP)

Organism: Asparagus officinalis
Source: MapMan bin assignment (PLAZA 5.0)

Carbohydrate metabolism > nucleotide sugar biosynthesis > UDP-D-glucuronic acid biosynthesis > myo-inositol oxidation pathway (MIOP) > myo-inositol oxygenase (2):
- evm.TU.AsparagusV1_01.2076.V1.1
- evm.TU.AsparagusV1_05.2954.V1.1

Carbohydrate metabolism > nucleotide sugar biosynthesis > UDP-D-glucuronic acid biosynthesis > myo-inositol oxidation pathway (MIOP) > D-glucuronic acid kinase (1):
- evm.TU.AsparagusV1_07.305.V1.1

Carbohydrate metabolism > nucleotide sugar biosynthesis > UDP-D-glucuronic acid biosynthesis > myo-inositol oxidation pathway (MIOP) > multifunctional UDP-monosaccharide pyrophosphorylase (1):
evm.TU.AsparagusV1_01.724.V1.1

Identifier: 3.13.3.2
Parent bin: Carbohydrate metabolism > nucleotide sugar biosynthesis > UDP-D-glucuronic acid biosynthesis
Child terms with annotated genes: Carbohydrate metabolism > nucleotide sugar biosynthesis > UDP-D-glucuronic acid biosynthesis > myo-inositol oxidation pathway (MIOP) > myo-inositol oxygenase (2); Carbohydrate metabolism > nucleotide sugar biosynthesis > UDP-D-glucuronic acid biosynthesis > myo-inositol oxidation pathway (MIOP) > D-glucuronic acid kinase (1); Carbohydrate metabolism > nucleotide sugar biosynthesis > UDP-D-glucuronic acid biosynthesis > myo-inositol oxidation pathway (MIOP) > multifunctional UDP-monosaccharide pyrophosphorylase (1)
